# Thhalv10015522m.g targets

Organism: Eutrema salsugineum
Source: PlantRegMap
Method: promoter scan with the factor's binding motif, no further support

Genes with the motif in their promoter (866):
Thhalv10009285m.g, Thhalv10021844m.g, Thhalv10027806m.g, Thhalv10022704m.g, Thhalv10019591m.g, Thhalv10007115m.g, Thhalv10010099m.g, Thhalv10022155m.g, Thhalv10025849m.g, Thhalv10017801m.g, Thhalv10000852m.g, Thhalv10028756m.g, Thhalv10004565m.g, Thhalv10012889m.g, Thhalv10024904m.g, Thhalv10027123m.g, Thhalv10001988m.g, Thhalv10019838m.g, Thhalv10029067m.g, Thhalv10011651m.g, Thhalv10011944m.g, Thhalv10002055m.g, Thhalv10016222m.g, Thhalv10015813m.g, Thhalv10003674m.g,
Thhalv10019201m.g, Thhalv10011067m.g, Thhalv10005678m.g, Thhalv10017637m.g, Thhalv10007179m.g, Thhalv10018833m.g, Thhalv10029199m.g, Thhalv10021690m.g, Thhalv10021544m.g, Thhalv10012050m.g, Thhalv10015010m.g, Thhalv10011340m.g, Thhalv10025066m.g, Thhalv10012664m.g, Thhalv10007798m.g, Thhalv10004033m.g, Thhalv10022137m.g, Thhalv10026773m.g, Thhalv10016662m.g, Thhalv10009730m.g, Thhalv10000440m.g, Thhalv10004730m.g, Thhalv10002106m.g, Thhalv10027497m.g, Thhalv10009130m.g,
Thhalv10008108m.g, Thhalv10017924m.g, Thhalv10001278m.g, Thhalv10012473m.g, Thhalv10009715m.g, Thhalv10006988m.g, Thhalv10006613m.g, Thhalv10000920m.g, Thhalv10006383m.g, Thhalv10001844m.g, Thhalv10022773m.g, Thhalv10016917m.g, Thhalv10017500m.g, Thhalv10029018m.g, Thhalv10008744m.g, Thhalv10004122m.g, Thhalv10011617m.g, Thhalv10007670m.g, Thhalv10012510m.g, Thhalv10022862m.g, Thhalv10025437m.g, Thhalv10006091m.g, Thhalv10000705m.g, Thhalv10002790m.g, Thhalv10021565m.g,
Thhalv10014155m.g, Thhalv10005140m.g, Thhalv10024998m.g, Thhalv10028854m.g, Thhalv10005052m.g, Thhalv10002910m.g, Thhalv10026760m.g, Thhalv10001066m.g, Thhalv10022428m.g, Thhalv10005092m.g, Thhalv10026643m.g, Thhalv10027065m.g, Thhalv10028781m.g, Thhalv10024117m.g, Thhalv10009723m.g, Thhalv10017837m.g, Thhalv10010838m.g, Thhalv10025976m.g, Thhalv10003879m.g, Thhalv10011908m.g, Thhalv10003343m.g, Thhalv10009377m.g, Thhalv10009666m.g, Thhalv10029472m.g, Thhalv10028295m.g,
Thhalv10021682m.g, Thhalv10028104m.g, Thhalv10013127m.g, Thhalv10024475m.g, Thhalv10011534m.g, Thhalv10009044m.g, Thhalv10009838m.g, Thhalv10017270m.g, Thhalv10008791m.g, Thhalv10026798m.g, Thhalv10007278m.g, Thhalv10011163m.g, Thhalv10013088m.g, Thhalv10023974m.g, Thhalv10018330m.g, Thhalv10026841m.g, Thhalv10001078m.g, Thhalv10019088m.g, Thhalv10022126m.g, Thhalv10007940m.g, Thhalv10009413m.g, Thhalv10014191m.g, Thhalv10006638m.g, Thhalv10013437m.g, Thhalv10003374m.g,
Thhalv10021333m.g, Thhalv10012613m.g, Thhalv10029253m.g, Thhalv10023982m.g, Thhalv10019434m.g, Thhalv10010701m.g, Thhalv10011453m.g, Thhalv10024447m.g, Thhalv10001012m.g, Thhalv10010049m.g, Thhalv10028634m.g, Thhalv10011789m.g, Thhalv10022792m.g, Thhalv10021870m.g, Thhalv10008648m.g, Thhalv10011364m.g, Thhalv10006146m.g, Thhalv10019703m.g, Thhalv10009258m.g, Thhalv10017596m.g, Thhalv10018642m.g, Thhalv10012032m.g, Thhalv10024640m.g, Thhalv10026766m.g, Thhalv10009631m.g,
Thhalv10011332m.g, Thhalv10005095m.g, Thhalv10006653m.g, Thhalv10016011m.g, Thhalv10024673m.g, Thhalv10028258m.g, Thhalv10026937m.g, Thhalv10006637m.g, Thhalv10018794m.g, Thhalv10006776m.g, Thhalv10005525m.g, Thhalv10006535m.g, Thhalv10007301m.g, Thhalv10010301m.g, Thhalv10006628m.g, Thhalv10013699m.g, Thhalv10001357m.g, Thhalv10001413m.g, Thhalv10022663m.g, Thhalv10008740m.g, Thhalv10010766m.g, Thhalv10000810m.g, Thhalv10024452m.g, Thhalv10021777m.g, Thhalv10023673m.g,
Thhalv10018197m.g, Thhalv10027753m.g, Thhalv10003353m.g, Thhalv10024710m.g, Thhalv10009989m.g, Thhalv10005162m.g, Thhalv10005652m.g, Thhalv10015353m.g, Thhalv10000918m.g, Thhalv10016346m.g, Thhalv10019223m.g, Thhalv10029406m.g, Thhalv10026654m.g, Thhalv10024307m.g, Thhalv10019458m.g, Thhalv10002300m.g, Thhalv10000819m.g, Thhalv10009365m.g, Thhalv10002323m.g, Thhalv10004961m.g, Thhalv10021011m.g, Thhalv10022023m.g, Thhalv10004242m.g, Thhalv10003173m.g, Thhalv10007122m.g,
Thhalv10019089m.g, Thhalv10015849m.g, Thhalv10018229m.g, Thhalv10025677m.g, Thhalv10024520m.g, Thhalv10016186m.g, Thhalv10025131m.g, Thhalv10011483m.g, Thhalv10007888m.g, Thhalv10023830m.g, Thhalv10002456m.g, Thhalv10023952m.g, Thhalv10004878m.g, Thhalv10001560m.g, Thhalv10026874m.g, Thhalv10027116m.g, Thhalv10022208m.g, Thhalv10006319m.g, Thhalv10027409m.g, Thhalv10008939m.g, Thhalv10000431m.g, Thhalv10028319m.g, Thhalv10004272m.g, Thhalv10008529m.g, Thhalv10026522m.g,
Thhalv10014201m.g, Thhalv10017370m.g, Thhalv10000300m.g, Thhalv10029230m.g, Thhalv10020201m.g, Thhalv10027742m.g, Thhalv10005318m.g, Thhalv10009703m.g, Thhalv10008634m.g, Thhalv10029354m.g, Thhalv10013742m.g, Thhalv10015576m.g, Thhalv10011413m.g, Thhalv10001842m.g, Thhalv10015336m.g, Thhalv10025755m.g, Thhalv10000683m.g, Thhalv10013421m.g, Thhalv10001640m.g, Thhalv10019437m.g, Thhalv10018646m.g, Thhalv10006518m.g, Thhalv10010027m.g, Thhalv10010162m.g, Thhalv10023900m.g,
Thhalv10003712m.g, Thhalv10024490m.g, Thhalv10004851m.g, Thhalv10021555m.g, Thhalv10018665m.g, Thhalv10010577m.g, Thhalv10002009m.g, Thhalv10022312m.g, Thhalv10019638m.g, Thhalv10007837m.g, Thhalv10011713m.g, Thhalv10027398m.g, Thhalv10009719m.g, Thhalv10026165m.g, Thhalv10019462m.g, Thhalv10026563m.g, Thhalv10007093m.g, Thhalv10003584m.g, Thhalv10012547m.g, Thhalv10026080m.g, Thhalv10004622m.g, Thhalv10001961m.g, Thhalv10003354m.g, Thhalv10011474m.g, Thhalv10028135m.g,
Thhalv10014771m.g, Thhalv10026834m.g, Thhalv10027496m.g, Thhalv10022239m.g, Thhalv10024348m.g, Thhalv10012885m.g, Thhalv10000837m.g, Thhalv10003404m.g, Thhalv10019227m.g, Thhalv10012060m.g, Thhalv10016471m.g, Thhalv10006212m.g, Thhalv10016838m.g, Thhalv10008538m.g, Thhalv10025179m.g, Thhalv10008004m.g, Thhalv10026006m.g, Thhalv10027640m.g, Thhalv10000178m.g, Thhalv10029236m.g, Thhalv10026070m.g, Thhalv10021887m.g, Thhalv10001770m.g, Thhalv10014312m.g, Thhalv10010861m.g,
Thhalv10014532m.g, Thhalv10005625m.g, Thhalv10001751m.g, Thhalv10015192m.g, Thhalv10004255m.g, Thhalv10027780m.g, Thhalv10002570m.g, Thhalv10022201m.g, Thhalv10015333m.g, Thhalv10011712m.g, Thhalv10020726m.g, Thhalv10016950m.g, Thhalv10023376m.g, Thhalv10012428m.g, Thhalv10009788m.g, Thhalv10028031m.g, Thhalv10001430m.g, Thhalv10008707m.g, Thhalv10014185m.g, Thhalv10000037m.g, Thhalv10006412m.g, Thhalv10026112m.g, Thhalv10000868m.g, Thhalv10018478m.g, Thhalv10017683m.g,
Thhalv10002097m.g, Thhalv10008577m.g, Thhalv10006738m.g, Thhalv10014095m.g, Thhalv10004539m.g, Thhalv10002146m.g, Thhalv10011711m.g, Thhalv10012879m.g, Thhalv10023944m.g, Thhalv10004857m.g, Thhalv10010255m.g, Thhalv10006074m.g, Thhalv10005088m.g, Thhalv10021266m.g, Thhalv10001109m.g, Thhalv10029275m.g, Thhalv10001426m.g, Thhalv10017065m.g, Thhalv10013841m.g, Thhalv10001614m.g, Thhalv10028941m.g, Thhalv10018535m.g, Thhalv10024564m.g, Thhalv10020421m.g, Thhalv10003330m.g,
Thhalv10004880m.g, Thhalv10025208m.g, Thhalv10001627m.g, Thhalv10022510m.g, Thhalv10006926m.g, Thhalv10000457m.g, Thhalv10010898m.g, Thhalv10028913m.g, Thhalv10024300m.g, Thhalv10015922m.g, Thhalv10006841m.g, Thhalv10003959m.g, Thhalv10026889m.g, Thhalv10021884m.g, Thhalv10005592m.g, Thhalv10003642m.g, Thhalv10025305m.g, Thhalv10006659m.g, Thhalv10025792m.g, Thhalv10029460m.g, Thhalv10012199m.g, Thhalv10012717m.g, Thhalv10027220m.g, Thhalv10000791m.g, Thhalv10006405m.g,
Thhalv10016060m.g, Thhalv10010983m.g, Thhalv10018166m.g, Thhalv10023116m.g, Thhalv10001932m.g, Thhalv10020646m.g, Thhalv10016095m.g, Thhalv10010596m.g, Thhalv10011258m.g, Thhalv10007923m.g, Thhalv10006482m.g, Thhalv10020671m.g, Thhalv10022340m.g, Thhalv10012691m.g, Thhalv10015931m.g, Thhalv10010410m.g, Thhalv10003362m.g, Thhalv10019385m.g, Thhalv10003289m.g, Thhalv10008542m.g, Thhalv10001691m.g, Thhalv10024215m.g, Thhalv10005277m.g, Thhalv10000175m.g, Thhalv10022553m.g,
Thhalv10022834m.g, Thhalv10028184m.g, Thhalv10009302m.g, Thhalv10017824m.g, Thhalv10010404m.g, Thhalv10008278m.g, Thhalv10007848m.g, Thhalv10002665m.g, Thhalv10001933m.g, Thhalv10004874m.g, Thhalv10002034m.g, Thhalv10028603m.g, Thhalv10013379m.g, Thhalv10011866m.g, Thhalv10020962m.g, Thhalv10010105m.g, Thhalv10013719m.g, Thhalv10021417m.g, Thhalv10006795m.g, Thhalv10013107m.g, Thhalv10028747m.g, Thhalv10026093m.g, Thhalv10019515m.g, Thhalv10003058m.g, Thhalv10022979m.g,
Thhalv10000666m.g, Thhalv10018644m.g, Thhalv10019811m.g, Thhalv10020831m.g, Thhalv10027034m.g, Thhalv10007226m.g, Thhalv10023969m.g, Thhalv10006407m.g, Thhalv10006494m.g, Thhalv10001101m.g, Thhalv10025024m.g, Thhalv10001286m.g, Thhalv10021141m.g, Thhalv10007910m.g, Thhalv10012186m.g, Thhalv10013896m.g, Thhalv10003462m.g, Thhalv10022827m.g, Thhalv10017624m.g, Thhalv10026686m.g, Thhalv10011135m.g, Thhalv10003274m.g, Thhalv10014972m.g, Thhalv10010337m.g, Thhalv10024441m.g,
Thhalv10020048m.g, Thhalv10008904m.g, Thhalv10021661m.g, Thhalv10027525m.g, Thhalv10010940m.g, Thhalv10003502m.g, Thhalv10011738m.g, Thhalv10016596m.g, Thhalv10005014m.g, Thhalv10007608m.g, Thhalv10024983m.g, Thhalv10026193m.g, Thhalv10013627m.g, Thhalv10025597m.g, Thhalv10024391m.g, Thhalv10025508m.g, Thhalv10028977m.g, Thhalv10010171m.g, Thhalv10008777m.g, Thhalv10025848m.g, Thhalv10022876m.g, Thhalv10005821m.g, Thhalv10024385m.g, Thhalv10001385m.g, Thhalv10020385m.g,
Thhalv10021289m.g, Thhalv10023768m.g, Thhalv10000843m.g, Thhalv10005992m.g, Thhalv10020582m.g, Thhalv10022314m.g, Thhalv10008476m.g, Thhalv10003860m.g, Thhalv10026672m.g, Thhalv10025867m.g, Thhalv10011359m.g, Thhalv10024167m.g, Thhalv10005436m.g, Thhalv10015042m.g, Thhalv10004957m.g, Thhalv10028911m.g, Thhalv10013815m.g, Thhalv10017591m.g, Thhalv10029337m.g, Thhalv10000288m.g, Thhalv10012866m.g, Thhalv10017249m.g, Thhalv10007692m.g, Thhalv10000323m.g, Thhalv10018462m.g,
Thhalv10026261m.g, Thhalv10017684m.g, Thhalv10012616m.g, Thhalv10005940m.g, Thhalv10012113m.g, Thhalv10006646m.g, Thhalv10004341m.g, Thhalv10005964m.g, Thhalv10001707m.g, Thhalv10014325m.g, Thhalv10010546m.g, Thhalv10003210m.g, Thhalv10028542m.g, Thhalv10009935m.g, Thhalv10019084m.g, Thhalv10019881m.g, Thhalv10001979m.g, Thhalv10012641m.g, Thhalv10026259m.g, Thhalv10011404m.g, Thhalv10002001m.g, Thhalv10014640m.g, Thhalv10010297m.g, Thhalv10014897m.g, Thhalv10008625m.g,
Thhalv10019461m.g, Thhalv10001467m.g, Thhalv10000167m.g, Thhalv10009772m.g, Thhalv10017203m.g, Thhalv10011952m.g, Thhalv10001649m.g, Thhalv10014173m.g, Thhalv10029299m.g, Thhalv10029072m.g, Thhalv10000691m.g, Thhalv10017405m.g, Thhalv10017789m.g, Thhalv10009520m.g, Thhalv10022585m.g, Thhalv10010684m.g, Thhalv10023760m.g, Thhalv10005631m.g, Thhalv10016399m.g, Thhalv10001183m.g, Thhalv10016614m.g, Thhalv10003617m.g, Thhalv10014898m.g, Thhalv10028245m.g, Thhalv10007847m.g,
Thhalv10017745m.g, Thhalv10028347m.g, Thhalv10011161m.g, Thhalv10004420m.g, Thhalv10018054m.g, Thhalv10010711m.g, Thhalv10008200m.g, Thhalv10027611m.g, Thhalv10016308m.g, Thhalv10027561m.g, Thhalv10004998m.g, Thhalv10022716m.g, Thhalv10012426m.g, Thhalv10013226m.g, Thhalv10017412m.g, Thhalv10009690m.g, Thhalv10027902m.g, Thhalv10004564m.g, Thhalv10022508m.g, Thhalv10026263m.g, Thhalv10008445m.g, Thhalv10017059m.g, Thhalv10028904m.g, Thhalv10005806m.g, Thhalv10008909m.g,
Thhalv10004421m.g, Thhalv10016478m.g, Thhalv10001287m.g, Thhalv10020603m.g, Thhalv10028358m.g, Thhalv10015600m.g, Thhalv10017445m.g, Thhalv10000011m.g, Thhalv10024329m.g, Thhalv10013751m.g, Thhalv10000671m.g, Thhalv10020687m.g, Thhalv10013620m.g, Thhalv10020793m.g, Thhalv10009853m.g, Thhalv10025484m.g, Thhalv10015586m.g, Thhalv10016047m.g, Thhalv10011221m.g, Thhalv10017356m.g, Thhalv10024413m.g, Thhalv10014844m.g, Thhalv10009661m.g, Thhalv10015472m.g, Thhalv10010519m.g,
Thhalv10016181m.g, Thhalv10012216m.g, Thhalv10004757m.g, Thhalv10011552m.g, Thhalv10005125m.g, Thhalv10001956m.g, Thhalv10017922m.g, Thhalv10003728m.g, Thhalv10013248m.g, Thhalv10008183m.g, Thhalv10028492m.g, Thhalv10016968m.g, Thhalv10002819m.g, Thhalv10013397m.g, Thhalv10018801m.g, Thhalv10016998m.g, Thhalv10001307m.g, Thhalv10028206m.g, Thhalv10001918m.g, Thhalv10011238m.g, Thhalv10016735m.g, Thhalv10007787m.g, Thhalv10022191m.g, Thhalv10015674m.g, Thhalv10008898m.g,
Thhalv10022718m.g, Thhalv10003616m.g, Thhalv10015146m.g, Thhalv10018583m.g, Thhalv10008153m.g, Thhalv10015198m.g, Thhalv10020994m.g, Thhalv10023961m.g, Thhalv10026572m.g, Thhalv10008536m.g, Thhalv10017918m.g, Thhalv10006021m.g, Thhalv10027875m.g, Thhalv10000202m.g, Thhalv10022269m.g, Thhalv10023448m.g, Thhalv10012578m.g, Thhalv10022559m.g, Thhalv10022925m.g, Thhalv10009186m.g, Thhalv10014588m.g, Thhalv10029259m.g, Thhalv10013761m.g, Thhalv10003722m.g, Thhalv10027752m.g,
Thhalv10000263m.g, Thhalv10022057m.g, Thhalv10016884m.g, Thhalv10009123m.g, Thhalv10020820m.g, Thhalv10000870m.g, Thhalv10006014m.g, Thhalv10028760m.g, Thhalv10017131m.g, Thhalv10019930m.g, Thhalv10012764m.g, Thhalv10024274m.g, Thhalv10028391m.g, Thhalv10014530m.g, Thhalv10006107m.g, Thhalv10011169m.g, Thhalv10007854m.g, Thhalv10002533m.g, Thhalv10020154m.g, Thhalv10022830m.g, Thhalv10021905m.g, Thhalv10016276m.g, Thhalv10014646m.g, Thhalv10000568m.g, Thhalv10002975m.g,
Thhalv10009702m.g, Thhalv10012245m.g, Thhalv10021117m.g, Thhalv10018302m.g, Thhalv10009372m.g, Thhalv10009144m.g, Thhalv10019489m.g, Thhalv10026325m.g, Thhalv10029430m.g, Thhalv10027666m.g, Thhalv10012131m.g, Thhalv10002279m.g, Thhalv10012773m.g, Thhalv10016490m.g, Thhalv10013603m.g, Thhalv10005869m.g, Thhalv10001813m.g, Thhalv10026362m.g, Thhalv10011532m.g, Thhalv10026258m.g, Thhalv10027271m.g, Thhalv10008984m.g, Thhalv10026952m.g, Thhalv10013666m.g, Thhalv10026433m.g,
Thhalv10020637m.g, Thhalv10029020m.g, Thhalv10008690m.g, Thhalv10011531m.g, Thhalv10006568m.g, Thhalv10017277m.g, Thhalv10028653m.g, Thhalv10024354m.g, Thhalv10014959m.g, Thhalv10018664m.g, Thhalv10017572m.g, Thhalv10017429m.g, Thhalv10005568m.g, Thhalv10010120m.g, Thhalv10001090m.g, Thhalv10003773m.g, Thhalv10023018m.g, Thhalv10012168m.g, Thhalv10015983m.g, Thhalv10007927m.g, Thhalv10006998m.g, Thhalv10026280m.g, Thhalv10001007m.g, Thhalv10022903m.g, Thhalv10014956m.g,
Thhalv10028168m.g, Thhalv10003065m.g, Thhalv10015826m.g, Thhalv10022421m.g, Thhalv10018267m.g, Thhalv10005496m.g, Thhalv10013591m.g, Thhalv10020094m.g, Thhalv10008942m.g, Thhalv10003866m.g, Thhalv10024337m.g, Thhalv10025691m.g, Thhalv10015742m.g, Thhalv10010928m.g, Thhalv10005724m.g, Thhalv10001219m.g, Thhalv10021039m.g, Thhalv10013164m.g, Thhalv10004409m.g, Thhalv10005403m.g, Thhalv10002915m.g, Thhalv10029173m.g, Thhalv10024609m.g, Thhalv10026369m.g, Thhalv10014745m.g,
Thhalv10004674m.g, Thhalv10015588m.g, Thhalv10013047m.g, Thhalv10006523m.g, Thhalv10025645m.g, Thhalv10012238m.g, Thhalv10028563m.g, Thhalv10017925m.g, Thhalv10025914m.g, Thhalv10008222m.g, Thhalv10004469m.g, Thhalv10006097m.g, Thhalv10017545m.g, Thhalv10028253m.g, Thhalv10015359m.g, Thhalv10027772m.g, Thhalv10013308m.g, Thhalv10024987m.g, Thhalv10008718m.g, Thhalv10013358m.g, Thhalv10009111m.g, Thhalv10018440m.g, Thhalv10001757m.g, Thhalv10012817m.g, Thhalv10004520m.g,
Thhalv10019239m.g, Thhalv10007965m.g, Thhalv10020078m.g, Thhalv10025642m.g, Thhalv10026144m.g, Thhalv10029247m.g, Thhalv10017521m.g, Thhalv10019334m.g, Thhalv10004118m.g, Thhalv10029351m.g, Thhalv10003102m.g, Thhalv10012231m.g, Thhalv10009269m.g, Thhalv10027377m.g, Thhalv10028503m.g, Thhalv10000505m.g, Thhalv10015850m.g, Thhalv10015053m.g, Thhalv10021399m.g, Thhalv10013191m.g, Thhalv10008220m.g, Thhalv10001745m.g, Thhalv10014870m.g, Thhalv10019323m.g, Thhalv10022181m.g,
Thhalv10020120m.g, Thhalv10027380m.g, Thhalv10011439m.g, Thhalv10005932m.g, Thhalv10029376m.g, Thhalv10014832m.g, Thhalv10015838m.g, Thhalv10018022m.g, Thhalv10001806m.g, Thhalv10007409m.g, Thhalv10005161m.g, Thhalv10029375m.g, Thhalv10023470m.g, Thhalv10013580m.g, Thhalv10010336m.g, Thhalv10010563m.g, Thhalv10007478m.g, Thhalv10025576m.g, Thhalv10014626m.g, Thhalv10021139m.g, Thhalv10026429m.g, Thhalv10013058m.g, Thhalv10027031m.g, Thhalv10008755m.g, Thhalv10014778m.g,
Thhalv10029211m.g, Thhalv10028668m.g, Thhalv10008582m.g, Thhalv10018391m.g, Thhalv10017309m.g, Thhalv10020008m.g, Thhalv10020429m.g, Thhalv10007007m.g, Thhalv10003653m.g, Thhalv10012242m.g, Thhalv10022231m.g, Thhalv10022263m.g, Thhalv10020029m.g, Thhalv10025263m.g, Thhalv10008373m.g, Thhalv10012192m.g, Thhalv10026990m.g, Thhalv10006140m.g, Thhalv10028339m.g, Thhalv10005338m.g, Thhalv10011997m.g, Thhalv10003510m.g, Thhalv10000515m.g, Thhalv10023582m.g, Thhalv10017960m.g,
Thhalv10004896m.g, Thhalv10029427m.g, Thhalv10012140m.g, Thhalv10012538m.g, Thhalv10013554m.g, Thhalv10002461m.g, Thhalv10020096m.g, Thhalv10020695m.g, Thhalv10005397m.g, Thhalv10011039m.g, Thhalv10004383m.g, Thhalv10016628m.g, Thhalv10008130m.g, Thhalv10011131m.g, Thhalv10022934m.g, Thhalv10006257m.g
